Organism: Pedobacter changchengzhani. Proteins placed by automatic annotation (unreviewed entries).

Member: 3-deoxy-8-phosphooctulonate synthase (EC 2.5.1.55). Genes: EZJ43_10580 (A0A4R5MK86)
  D-arabinose 5-phosphate + phosphoenolpyruvate + H2O = 3-deoxy-alpha-D-manno-2-octulosonate-8-phosphate + phosphate [RHEA:14053]

Pathway: lipopolysaccharide biosynthesis (bacterial outer membrane biogenesis) in Pedobacter changchengzhani.
